KBase model GCF_000014905.1: Porphyrin and chlorophyll metabolism
Organism: Candidatus Solibacter usitatus Ellin6076
21 reactions and 15 genes.
The model file names no subsystems; reactions are grouped by the subsystem or pathway that their identifiers have in BiGG, VMH, KEGG or MetaCyc, so a group may be only a fragment of its pathway.

1. Uroporphyrinogen I carboxy-lyase (rxn03384_c0), EC 4.1.1.37
   4 H+ + UroporphyrinogenI ⇌ 4 CO2 + CoproporphyrinogenI  (cytosol)
   Genes: ACID_RS26500 and ACID_RS35600

2. 5-aminolevulinate hydro-lyase (adding 5-aminolevulinate and cyclizing; porphobilinogen-forming) (rxn00029_c0), EC 4.2.1.24
   2 5-Aminolevulinate → 2 H2O + H+ + Porphobilinogen  (cytosol)
   Genes: ACID_RS12570

3. porphobilinogen:(4-[2-carboxyethyl]-3-[carboxymethyl]pyrrol-2-yl)methyltransferase (hydrolysing) (rxn00060_c0), EC 2.5.1.61, 4.3.1.8
   H2O + 4 Porphobilinogen → 4 NH3 + Hydroxymethylbilane  (cytosol)
   Genes: ACID_RS16260

4. Hydroxymethylbilane hydro-lyase(cyclizing) (rxn02264_c0), EC 4.2.1.75
   Hydroxymethylbilane ⇌ H2O + UroporphyrinogenIII  (cytosol)
   Genes: ACID_RS16270

5. Uroporphyrinogen-III carboxy-lyase (rxn02288_c0), EC 4.1.1.37
   4 H+ + UroporphyrinogenIII ⇌ 4 CO2 + CoproporphyrinogenIII  (cytosol)
   Genes: ACID_RS26500 and ACID_RS35600

6. Coproporphyrinogen:oxygen oxidoreductase(decarboxylating) (rxn02303_c0), EC 1.3.3.3
   O2 + 2 H+ + CoproporphyrinogenIII ⇌ 2 H2O + 2 CO2 + ProtoporphyrinogenIX  (cytosol)
   Genes: ACID_RS30190

7. Protoporphyrinogen-IX:oxygen oxidoreductase (rxn02304_c0), EC 1.3.3.4
   3 O2 + 2 ProtoporphyrinogenIX ⇌ 6 H2O + 2 Protoporphyrin  (cytosol)
   Genes: ACID_RS26510

8. protoheme ferro-lyase (protoporphyrin-forming) (rxn00224_c0), EC 4.99.1.1
   Protoporphyrin + Fe2+ ⇌ Heme + 2 H+  (cytosol)
   Genes: ACID_RS26505 and ACID_RS05220

9. protoheme IX farnesyltransferase (rxn08707_c0), EC 2.5.1.-
   H2O + Heme + Farnesyldiphosphate ⇌ PPi + H+ + hemeO  (cytosol)
   Genes: ACID_RS22360

10. (S)-4-Amino-5-oxopentanoate 4,5-aminomutase (rxn01629_c0), EC 5.4.3.8
   5-Aminolevulinate ⇌ L-Glutamate1-semialdehyde  (cytosol)
   Genes: ACID_RS21700 and ACID_RS08535

11. L-glutamate-semialdehyde: NADP+ oxidoreductase(L-glutamyl-tRNA(Glu)-forming) (rxn06591_c0), EC 1.2.1.70
   NADPH + H+ + L-Glutamyl-tRNA-Glu ⇌ NADP + L-Glutamate1-semialdehyde + tRNA-Glu  (cytosol)
   Genes: ACID_RS16255

12. L-Glutamate:tRNA(Glu) ligase (AMP-forming) (rxn06937_c0), EC 6.1.1.17, 6.1.1.24
   ATP + L-Glutamate + tRNA-Glu → PPi + AMP + H+ + L-Glutamyl-tRNA-Glu  (cytosol)
   Genes: ACID_RS25545

13. cob(I)alamin:NAD+ oxidoreductase (rxn00074_c0), EC 1.16.1.4
   NAD + H+ + 2 Cbl ⇌ NADH + 2 Vitamin B12r  (cytosol)
   Genes: ACID_RS03590

14. Nicotinate-nucleotide:dimethylbenzimidazole phospho-D-ribosyltransferase (rxn02897_c0), EC 2.4.2.21
   Nicotinate ribonucleotide + Dimethylbenzimidazole → H+ + Niacin + alpha-Ribazole 5'-phosphate  (cytosol)

15. alpha-ribazole 5-phosphate phosphatase (rxn03150_c0), EC 3.1.3.73
   H2O + alpha-Ribazole 5'-phosphate → Phosphate + alpha-Ribazole  (cytosol)

16. Adenosylcobalamin 5'-phosphate synthase (rxn03538_c0), EC 2.7.8.26
   alpha-Ribazole + Adenosylcobinamide-GDP → H+ + GMP + Calomide  (cytosol)

17. S-Adenosyl-L-methionine:uroporphyrin-III C-methyltransferase (rxn02774_c0), EC 1.3.1.76
   NAD + Precorrin 2 → NADH + 2 H+ + Sirohydrochlorin  (cytosol)

18. S-Adenosyl-L-methionine:uroporphyrin-III C-methyltransferase (rxn02056_c0), EC 4.99.1.4
   Sirohydrochlorin + Fe2+ → 2 H+ + Siroheme  (cytosol)

19. ATP:cobinamide Cobeta-adenosyltransferase (rxn05029_c0), EC 2.5.1.17
   ATP + H+ + Cobinamide → Triphosphate + Adenosyl cobinamide  (cytosol)

20. rxn04413 (rxn04413_c0), EC 2.7.1.156
   GTP + Adenosyl cobinamide → GDP + H+ + Adenosyl cobinamide phosphate  (cytosol)

21. Adenosyl cobinamide phosphate guanyltransferase (rxn03537_c0), EC 2.7.7.62
   GTP + Adenosyl cobinamide phosphate → PPi + H+ + Adenosylcobinamide-GDP  (cytosol)

Genes: ACID_RS26500, ACID_RS35600, ACID_RS16260, ACID_RS16270, ACID_RS25545, ACID_RS12570, ACID_RS21700, ACID_RS08535, ACID_RS22360, ACID_RS03590, ACID_RS30190, ACID_RS26510, ACID_RS16255, ACID_RS26505, ACID_RS05220